One subsystem of KBase model GCF_000024465.1, a genome-scale metabolic model of Puniceispirillum marinum (SeqCode): 23 reactions and 49 genes.
The model file names no subsystems; reactions are grouped by the subsystem or pathway that their identifiers have in BiGG, VMH, KEGG or MetaCyc, so a group may be only a fragment of its pathway.

1. ATP phosphohydrolase (glycerol-3-phosphate-importing), EC 3.6.3.20, 7.6.2.j
   H2O [cytosol] + ATP [cytosol] + Glycerol-3-phosphate [extracellular space] → ADP [cytosol] + Phosphate [cytosol] + H+ [cytosol] + Glycerol-3-phosphate [cytosol]
   Genes: (SAR116_RS04545 and SAR116_RS00210 and SAR116_RS04540) or (SAR116_RS04535 and SAR116_RS04550)

2. nonpolar-amino-acid-transporting ATPase, EC 3.6.3.22
   H2O [cytosol] + ATP [cytosol] + L-Leucine [extracellular space] → ADP [cytosol] + Phosphate [cytosol] + H+ [cytosol] + L-Leucine [cytosol]
   Genes: (SAR116_RS04740 and SAR116_RS07530 and SAR116_RS09075 and SAR116_RS04000 and SAR116_RS01775 and SAR116_RS09190) or (SAR116_RS01755 and SAR116_RS04010) or (SAR116_RS09065 and SAR116_RS03990 and SAR116_RS04755 and SAR116_RS07520 and SAR116_RS01765 and SAR116_RS09205) or (SAR116_RS04005 and SAR116_RS07525 and SAR116_RS04760) or (SAR116_RS04745 and SAR116_RS07515 and SAR116_RS01760 and SAR116_RS09210 and SAR116_RS09070 and SAR116_RS03995)

3. ethanesulfonate transport via ABC system
   H2O [cytosol] + ATP [cytosol] + ethanesulfonate [extracellular space] → ADP [cytosol] + Phosphate [cytosol] + H+ [cytosol] + ethanesulfonate [cytosol]
   Genes: SAR116_RS10755 and SAR116_RS10765

4. ATP phosphohydrolase (taurine-importing), EC 3.6.3.36, 3.A.1.17.-
   H2O [cytosol] + ATP [cytosol] + Taurine [extracellular space] → ADP [cytosol] + Phosphate [cytosol] + H+ [cytosol] + Taurine [cytosol]
   Genes: (SAR116_RS10755 and SAR116_RS10765) or SAR116_RS07420 or SAR116_RS10770 or SAR116_RS07425

5. spermidine transport via ABC system, EC 3.6.3.31
   H2O [cytosol] + ATP [cytosol] + Spermidine [extracellular space] → ADP [cytosol] + Phosphate [cytosol] + H+ [cytosol] + Spermidine [cytosol]
   Genes: SAR116_RS03890 and SAR116_RS10430 and SAR116_RS03885 and SAR116_RS10435 and SAR116_RS08895 and SAR116_RS10440 and SAR116_RS03900

6. putrescine transport via ABC system, EC 3.6.3.31
   H2O [cytosol] + ATP [cytosol] + Putrescine [extracellular space] → ADP [cytosol] + Phosphate [cytosol] + H+ [cytosol] + Putrescine [cytosol]
   Genes: SAR116_RS03890 and SAR116_RS10430 and SAR116_RS03885 and SAR116_RS10435 and SAR116_RS08895 and SAR116_RS10440 and SAR116_RS03900

7. L-arabinose transport via ABC system
   H2O [cytosol] + ATP [cytosol] + L-Arabinose [extracellular space] → ADP [cytosol] + Phosphate [cytosol] + H+ [cytosol] + L-Arabinose [cytosol]
   Genes: SAR116_RS06100

8. ATP phosphohydrolase (disaccharide-importing), EC 3.6.3.18
   H2O [cytosol] + ATP [cytosol] + Amylotriose [extracellular space] → ADP [cytosol] + Phosphate [cytosol] + H+ [cytosol] + Amylotriose [cytosol]
   Genes: SAR116_RS00205 and SAR116_RS07815

9. ATP phosphohydrolase (polar-amino-acid-importing), EC 3.6.3.21
   H2O [cytosol] + ATP [cytosol] + L-Aspartate [extracellular space] → ADP [cytosol] + Phosphate [cytosol] + L-Aspartate [cytosol] + H+ [cytosol]
   Genes: SAR116_RS02325 and SAR116_RS02330

10. Maltose-ABC transport, EC 3.6.3.18, 3.6.3.19, 3.A.1.1.-
   H2O [cytosol] + ATP [cytosol] + Maltose [extracellular space] → ADP [cytosol] + Phosphate [cytosol] + H+ [cytosol] + Maltose [cytosol]
   Genes: SAR116_RS07815 or SAR116_RS06100 or SAR116_RS00205

11. ATP phosphohydrolase (polar-amino-acid-importing), EC 3.6.3.21
   H2O [cytosol] + ATP [cytosol] + L-Glutamate [extracellular space] → ADP [cytosol] + Phosphate [cytosol] + L-Glutamate [cytosol] + H+ [cytosol]
   Genes: SAR116_RS02325 and SAR116_RS02330

12. Isethionate transport via ABC system
   H2O [cytosol] + ATP [cytosol] + Isethionate [extracellular space] → ADP [cytosol] + Phosphate [cytosol] + H+ [cytosol] + Isethionate [cytosol]
   Genes: SAR116_RS10755 and SAR116_RS10765

13. butanesulfonate transport via ABC system
   H2O [cytosol] + ATP [cytosol] + butanesulfonate [extracellular space] → ADP [cytosol] + Phosphate [cytosol] + H+ [cytosol] + butanesulfonate [cytosol]
   Genes: SAR116_RS10755 and SAR116_RS10765

14. Glycine betaine transport via ABC system, EC 3.A.1.12.-
   H2O [cytosol] + ATP [cytosol] + BET [extracellular space] → ADP [cytosol] + Phosphate [cytosol] + H+ [cytosol] + BET [cytosol]
   Genes: SAR116_RS07170 or SAR116_RS07180

15. nonpolar-amino-acid-transporting ATPase, EC 3.6.3.22
   H2O [cytosol] + ATP [cytosol] + L-Proline [extracellular space] → ADP [cytosol] + Phosphate [cytosol] + H+ [cytosol] + L-Proline [cytosol]
   Genes: SAR116_RS07170 or SAR116_RS07180

16. monosaccharide-transporting ATPase, EC 3.6.3.17
   H2O [cytosol] + ATP [cytosol] + D-Ribose [extracellular space] → ADP [cytosol] + Phosphate [cytosol] + H+ [cytosol] + D-Ribose [cytosol]
   Genes: SAR116_RS09135 and SAR116_RS09130

17. sulfoacetate transport via ABC system
   H2O [cytosol] + ATP [cytosol] + Sulfoacetate [extracellular space] → ADP [cytosol] + Phosphate [cytosol] + H+ [cytosol] + Sulfoacetate [cytosol]
   Genes: SAR116_RS10755 and SAR116_RS10765

18. maltohexaose transport via ABC system
   H2O [cytosol] + ATP [cytosol] + Maltohexaose [extracellular space] → ADP [cytosol] + Phosphate [cytosol] + H+ [cytosol] + Maltohexaose [cytosol]
   Genes: SAR116_RS00205 or SAR116_RS07815

19. nonpolar-amino-acid-transporting ATPase, EC 3.6.3.22
   H2O [cytosol] + ATP [cytosol] + L-Isoleucine [extracellular space] → ADP [cytosol] + Phosphate [cytosol] + H+ [cytosol] + L-Isoleucine [cytosol]
   Genes: (SAR116_RS04740 and SAR116_RS07530 and SAR116_RS09075 and SAR116_RS04000 and SAR116_RS01775 and SAR116_RS09190) or (SAR116_RS01755 and SAR116_RS04010) or (SAR116_RS09065 and SAR116_RS03990 and SAR116_RS04755 and SAR116_RS07520 and SAR116_RS01765 and SAR116_RS09205) or (SAR116_RS04005 and SAR116_RS07525 and SAR116_RS04760) or (SAR116_RS04745 and SAR116_RS07515 and SAR116_RS01760 and SAR116_RS09210 and SAR116_RS09070 and SAR116_RS03995)

20. methanesulfonate transport via ABC system
   H2O [cytosol] + ATP [cytosol] + methanesulfonate [extracellular space] → ADP [cytosol] + Phosphate [cytosol] + H+ [cytosol] + methanesulfonate [cytosol]
   Genes: SAR116_RS10755 and SAR116_RS10765

21. nonpolar-amino-acid-transporting ATPase, EC 3.6.3.22
   H2O [cytosol] + ATP [cytosol] + L-Valine [extracellular space] → ADP [cytosol] + Phosphate [cytosol] + H+ [cytosol] + L-Valine [cytosol]
   Genes: (SAR116_RS04740 and SAR116_RS07530 and SAR116_RS09075 and SAR116_RS04000 and SAR116_RS01775 and SAR116_RS09190) or (SAR116_RS01755 and SAR116_RS04010) or (SAR116_RS09065 and SAR116_RS03990 and SAR116_RS04755 and SAR116_RS07520 and SAR116_RS01765 and SAR116_RS09205) or (SAR116_RS04005 and SAR116_RS07525 and SAR116_RS04760) or (SAR116_RS04745 and SAR116_RS07515 and SAR116_RS01760 and SAR116_RS09210 and SAR116_RS09070 and SAR116_RS03995)

22. D-Glucose-ABC transport, EC 7.5.2.-
   H2O [cytosol] + ATP [cytosol] + D-Glucose [extracellular space] → ADP [cytosol] + Phosphate [cytosol] + D-Glucose [cytosol] + H+ [cytosol]
   Genes: SAR116_RS06100

23. manganese transport in via proton symport, EC 2.A.55.-.-
   Mn2+ [extracellular space] + H+ [extracellular space] → Mn2+ [cytosol] + H+ [cytosol]

Genes: SAR116_RS04545, SAR116_RS00210, SAR116_RS04540, SAR116_RS04535, SAR116_RS04550, SAR116_RS04740, SAR116_RS07530, SAR116_RS09075, SAR116_RS04000, SAR116_RS01775, SAR116_RS09190, SAR116_RS01755, SAR116_RS04010, SAR116_RS09065, SAR116_RS03990, SAR116_RS04755, SAR116_RS07520, SAR116_RS01765, SAR116_RS09205, SAR116_RS04005, SAR116_RS07525, SAR116_RS04760, SAR116_RS04745, SAR116_RS07515, SAR116_RS01760, SAR116_RS09210, SAR116_RS09070, SAR116_RS03995, SAR116_RS10755, SAR116_RS10765, SAR116_RS07420, SAR116_RS10770, SAR116_RS07425, SAR116_RS03890, SAR116_RS10430, SAR116_RS03885, SAR116_RS10435, SAR116_RS08895, SAR116_RS10440, SAR116_RS03900, SAR116_RS06100, SAR116_RS00205, SAR116_RS07815, SAR116_RS02325, SAR116_RS02330, SAR116_RS07170, SAR116_RS07180, SAR116_RS09135, SAR116_RS09130

Subsystem: Transport, Inner Membrane